Lipid metabolism > lipid trafficking > endoplasmic reticulum-plastid lipid transfer > phospholipid transverse translocation > ALA-ALIS flippase complex > regulatory component ALIS
Coffea canephora, MapMan bin assignment (PLAZA 5.0)

Identifier: 5.8.2.1.1.2
Parent bin: Lipid metabolism > lipid trafficking > endoplasmic reticulum-plastid lipid transfer > phospholipid transverse translocation > ALA-ALIS flippase complex

Genes assigned to this bin (3):
- Cc00_g07350
- Cc03_g13970
- Cc05_g16550
